L-threonine biosynthesis in Halococcus salifodinae DSM 8989

Class: Amino-acid biosynthesis. Proteins placed by automatic annotation (unreviewed entries).

Sub-pathway: L-threonine from L-aspartate
Step 1 of 5: aspartate kinase (EC 2.7.2.4). Genes: C450_03552 (M0NB86)
  L-aspartate + ATP = 4-phospho-L-aspartate + ADP [RHEA:23776]
Step 4 of 5: homoserine kinase (EC 2.7.1.39). Genes: thrB (C450_17788, M0MU52)
  L-homoserine + ATP = O-phospho-L-homoserine + ADP + H(+) [RHEA:13985]
Step 5 of 5: threonine synthase (EC 4.2.3.1). Genes: C450_03397 (M0NEI1)
  O-phospho-L-homoserine + H2O = L-threonine + phosphate [RHEA:10840]

Not placed at a step:
Other members. Genes: C450_16545 (M0MZQ0)
